MAPK signaling pathway - Notothenia coriiceps (black rockcod)
KEGG pathway ncc04010
Organism: Notothenia coriiceps (black rockcod) (Eukaryotes > Animals > Fishes > other Teleostei)
Genes are placed on KEGG's reference pathway by orthology. The organism may not use every step.
Class: Environmental Information Processing > Signal transduction

The mitogen-activated protein kinase (MAPK) cascade is a highly conserved module that is involved in various cellular functions, including cell proliferation, differentiation and migration. Mammals express at least four distinctly regulated groups of MAPKs, extracellular signal-related kinases (ERK)-1/2, Jun amino-terminal kinases (JNK1/2/3), p38 proteins (p38alpha/beta/gamma/delta) and ERK5, that are activated by specific MAPKKs: MEK1/2 for ERK1/2, MKK3/6 for the p38, MKK4/7 (JNKK1/2) for the JNKs, and MEK5 for ERK5. Each MAPKK, however, can be activated by more than one MAPKKK, increasing the complexity and diversity of MAPK signalling. Presumably each MAPKKK confers responsiveness to distinct stimuli. For example, activation of ERK1/2 by growth factors depends on the MAPKKK c-Raf, but other MAPKKKs may activate ERK1/2 in response to pro-inflammatory stimuli.

Interactions and regulation (reference wiring, genes placed by orthology):
Key: -> activation, -| inhibition, => induced expression, =| repressed expression, --- binding, -+- dissociation, ..> indirect effect, -/- lost interaction, ... state change.
3',5'-Cyclic AMP -> rapgef2b; prkacba group (prkacba, prkacaa, 104956098 [PKA], 104956568 [PKA])
rapgef2b -> hrasa group (hrasa, kras, rras2, mras, 104950842 [KRAS], 104946656 [RRAS2])
hrasa group -> braf; raf1a; 104953267 [ARAF]
104953267 [ARAF] -> map2k1; map2k2a/104965132 [MAP2K2] (phosphorylation)
map2k2a/104965132 [MAP2K2] phosphorylates mapk3/mapk1
mapk3/mapk1 --- lamtor3
mapk3/mapk1 phosphorylates mapta, 104948097 [STMN1]/104955500 [STMN1], pla2g4a, mknk2b, rps6kal/rps6ka1/rps6ka3 and the complex of myca/mych + max/104948940 [MAX]
lamtor3 --- map2k1; map2k2a/104965132 [MAP2K2]
map2k1 phosphorylates mapk3/mapk1
rps6kal/rps6ka1/rps6ka3 phosphorylates atf4b/104958969 [ATF4]
mknk2b phosphorylates atf4b/104958969 [ATF4]
raf1a phosphorylates map2k1 and map2k2a/104965132 [MAP2K2]
braf phosphorylates map2k1 and map2k2a/104965132 [MAP2K2]
prkacba group phosphorylates 104961557 [RAP1A]
104961557 [RAP1A] -> braf
Diacylglycerol -> prkca group (prkca, prkcb, prkcg, 104965314 [PRKCB]); prkacba group
prkca group phosphorylates hrasa group and raf1a
cacna1da group (cacna1da, cacna1sb, cacna2d2b, cacnb1, cacnb2a, cacnb3b, cacnb4b, cacng1, cacng3b, cacng4, cacng5b, cacng5, cacng6b, cacng7b, 104942817 [CACNA1D], 104955991 [CACNA1E], 104952157 [CACNA2D1], 104946086 [CACNG1], 104946072 [CACNG4], 104958026 [CACNG6], 104952565 [CACNG7]) is linked to rasgrf2b/104948037 [RASGRF2] and rasgrp4/rasgrp1/104942268 [RASGRP2] via Calcium cation
rasgrp4/rasgrp1/104942268 [RASGRP2] -> hrasa group
rasgrf2b/104948037 [RASGRF2] -> hrasa group
egf group (egf, tgfa, ereg, fgf2, fgf23, ngfa, ngfb, bdnf, ntf3, ins, igf2b, pdgfab, pdgfc, pdgfd, kitlgb, vegfab, vegfaa, vegfba, hgfb, hgfa, angpt1, angpt2a, angpt2b, gdnfa, 104951878 [FGF], 104963918 [FGF19], 104964186 [FGF21], 104954640 [VEGFC_D], 104954867 [GDNF], 104950315 [NRTN], 104964778 [ARTN], 104964098 [PSPN]) -> erbb2 group (erbb2, erbb3a, erbb3b, erbb4, fgfr1a, fgfr3, fgfr4, ngfra, ntrk1, insra, pdgfra, pdgfrb, csf1ra, kita, kitb, kdr, epha2a, ret, 104959008 [FGFR1], 104962476 [FGFR2], 104959310 [FLT4])
104955190 [RASA1] -| hrasa group
104940848 [PTPN5]/104966574 [DUSP3] -| mapk3/mapk1 (dephosphorylation)
dusp1 group (dusp1, dusp8a, dusp2, dusp4, dusp5, dusp6, dusp10, 104948608 [DUSP2S], 104958736 [DUSP2S]) -| mapk3/mapk1 (dephosphorylation)
hspa1b group (hspa1b, hspa6, hspa8, 104944608 [HSPA1_6_8], 104961379 [HSPA1_6_8]) -| mapk10/mapk8a/mapk9
mapk10/mapk8a/mapk9 --- mapk8ip3; crkl
mapk10/mapk8a/mapk9 phosphorylates june group (june, jun, fosab, 104967900 [JUN], 104943718 [FOS], 104951063 [FOS]), 104944848 [JUND]/104958136 [JUND] and tp53
mapk10/mapk8a/mapk9 -| nfatc1/104943363 [NFATC1]; nfatc3a (phosphorylation)
ppp3ca group (ppp3ca, ppp3r1b, 104943993 [PPP3C], 104948140 [PPP3C]) dephosphorylates nfatc1/104943363 [NFATC1] and nfatc3a
srfa => fosab/104943718 [FOS]/104951063 [FOS]
cdc42 group (cdc42, 104943295 [RAC1], 104948836 [CDC42], 104949687 [CDC42], 104965188 [RAC3]) -> pak2b
pak2b phosphorylates map3k3
map3k10/map3k21 phosphorylates map2k7
map2k7 --- mapk8ip3
map2k7 phosphorylates mapk10/mapk8a/mapk9
map3k8 phosphorylates ikbkb/104961343 [IKBKA], map2k1 and map2k2a/104965132 [MAP2K2]
ikbkb/104961343 [IKBKA] ..> rela/relb
ppm1nb/ppm1aa -| map2k6/104948325 [MAP2K6]; map2k7; map2k4a/104947390 [MAP2K4] (dephosphorylation)
map2k4a/104947390 [MAP2K4] --- mapk8ip3; crkl; 104941162 [FLNA]/104950639 [FLNA]/104958599 [FLNA]; arrb2
map2k4a/104947390 [MAP2K4] phosphorylates mapk10/mapk8a/mapk9
map2k6/104948325 [MAP2K6] phosphorylates mapk12b/mapk13/mapk14a
mapk12b/mapk13/mapk14a phosphorylates atf2, tp53, ddit3, max/104948940 [MAX], mef2cb, mapkapk5, 104949939 [MAPKAPK3] and rps6ka5/104952547 [RPS6KA4]
rps6ka5/104952547 [RPS6KA4] phosphorylates atf4b/104958969 [ATF4]
104949939 [MAPKAPK3] phosphorylates hspb1/104958911 [HSPB1] and atf4b/104958969 [ATF4]
mapkapk5 phosphorylates hspb1/104958911 [HSPB1]
mapk8ip2/104949910 [MAPK8IP1] --- mapk10/mapk8a/mapk9; map2k7; map3k11; 104956018 [MAP4K1]
104956018 [MAP4K1] phosphorylates map3k11
map3k11 --- mapk8ip3
map3k11 phosphorylates map2k7
dusp8a group (dusp8a, dusp2, dusp4, dusp5, dusp10, 104948608 [DUSP2S], 104958736 [DUSP2S]) -| mapk10/mapk8a/mapk9; mapk12b/mapk13/mapk14a (dephosphorylation)
mecom -| mapk10/mapk8a/mapk9
104946870 [TNF] -> tnfrsf1a
tnfrsf1a is linked to tradd (relation type not given)
tradd -> traf2b/104941091 [TRAF2]/104966873 [TRAF2]
tradd -> casp3a/104959742 [CASP3] (indirect effect)
casp3a/104959742 [CASP3] -> stk3; pak2b
traf2b/104941091 [TRAF2]/104966873 [TRAF2] -> 104942680 [MAP4K2]; 104941909 [MAP3K5]
104941909 [MAP3K5] phosphorylates map2k6/104948325 [MAP2K6]
cd40lg/faslg -> fas
fas -> daxx
daxx -> 104941909 [MAP3K5]
tgfb5 group (tgfb5, tgfb3, 104950840 [TGFB1], 104964434 [TGFB3]) -> 104949722 [TGFBR2]
104949722 [TGFBR2] -> daxx
irak4 -> traf6 (indirect effect)
map3k13 phosphorylates map2k7
map3k20a/104955734 [ZAK] phosphorylates map2k7
akt2 group (akt2, akt1, 104949463 [AKT], 104953747 [AKT], 104965645 [AKT]) -| 104941909 [MAP3K5]; map2k4a/104947390 [MAP2K4] (phosphorylation)
104940848 [PTPN5]/104966574 [DUSP3] -| mapk10/mapk8a/mapk9; mapk12b/mapk13/mapk14a (dephosphorylation)
gadd45gb.1/gadd45a/104948078 [GADD45] -> map3k4
map3k4 -> map2k6/104948325 [MAP2K6] (phosphorylation)
tab2 --- traf6
tab2 -> map3k7/104967255 [MAP3K7]
map3k7/104967255 [MAP3K7] phosphorylates ikbkb/104961343 [IKBKA], map2k6/104948325 [MAP2K6] and nlk1
ecsit --- traf6
ppm1bb/ppm1ba -| map3k7/104967255 [MAP3K7] (dephosphorylation)
map2k5 phosphorylates mapk7
mapk7 phosphorylates nr4a1

Genes:
104959742: caspase-3-like [K02187; EC 3.4.22.56]
casp3a (104967108): caspase-3 [K02187; EC 3.4.22.56]
daxx (104955889): death-associated protein 6 [K02308]
ngfa (104941543): beta-nerve growth factor isoform X1 [K02582]
ngfb (104950112): nerve growth factor-like [K02582]
ngfra (104955810): tumor necrosis factor receptor superfamily member 16-like [K02583]
prkca (104952470): protein kinase C alpha type [K02677; EC 2.7.11.13]
hrasa (104948001): GTPase HRas [K02833]
104946870: tumor necrosis factor-like [K03156]
tnfrsf1a (104944949): tumor necrosis factor receptor superfamily member 1A [K03158]
tradd (104965828): tumor necrosis factor receptor type 1-associated DEATH domain protein [K03171]
104941091: TNF receptor-associated factor 2-like [K03173; EC 2.3.2.27]
traf2b (104953558): TNF receptor-associated factor 2 [K03173; EC 2.3.2.27]
104966873: TNF receptor-associated factor 2-like [K03173; EC 2.3.2.27]
traf6 (104948752): TNF receptor-associated factor 6 [K03175; EC 2.3.2.27]
ntrk1 (104949794): neurotrophic tyrosine kinase receptor type 1 [K03176; EC 2.7.10.1]
hspa1b (104942238): heat shock 70 kDa protein-like [K03283]
104944608: heat shock cognate 71 kDa protein-like [K03283]
hspa6 (104945953): heat shock 70 kDa protein 6 [K03283]
hspa8 (104954997): heat shock cognate 71 kDa protein isoform X1 [K03283]
104961379: heat shock cognate 70 kDa protein-like [K03283]
prkacba (104941347): cAMP-dependent protein kinase catalytic subunit beta isoform X1 [K04345; EC 2.7.11.11]
104956098: cAMP-dependent protein kinase catalytic subunit alpha-like [K04345; EC 2.7.11.11]
104956568: cAMP-dependent protein kinase catalytic subunit beta-like [K04345; EC 2.7.11.11]
prkacaa (104960311): cAMP-dependent protein kinase catalytic subunit alpha [K04345; EC 2.7.11.11]
gna12 (104953227): guanine nucleotide-binding protein subunit alpha-12 [K04346]
104946262: guanine nucleotide-binding protein G(I)/G(S)/G(O) subunit gamma-7-like [K04347]
104956611: guanine nucleotide-binding protein G(I)/G(S)/G(O) subunit gamma-12 [K04347]
104943993: serine/threonine-protein phosphatase 2B catalytic subunit alpha isoform-like [K04348; EC 3.1.3.16]
104948140: serine/threonine-protein phosphatase 2B catalytic subunit alpha isoform-like [K04348; EC 3.1.3.16]
ppp3ca (104966544): serine/threonine-protein phosphatase 2B catalytic subunit alpha isoform [K04348; EC 3.1.3.16]
rasgrp4 (104955748): RAS guanyl-releasing protein 1 [K04350]
rasgrp1 (104963649): RAS guanyl-releasing protein 1 [K04350]
104955190: Ras GTPase-activating protein 1 [K04352]
104961557: ras-related protein Rap-1A [K04353]
bdnf (104964456): brain-derived neurotrophic factor [K04355]
ntf3 (104955349): neurotrophin 3 [K04356]
egf (104953729): epidermal growth factor [K04357]
104951878: fibroblast growth factor 18-like [K04358]
pdgfab (104945697): platelet-derived growth factor subunit A [K04359]
104959008: fibroblast growth factor receptor 1-A-like [K04362; EC 2.7.10.1]
fgfr1a (104963581): fibroblast growth factor receptor 1-A-like isoform X1 [K04362; EC 2.7.10.1]
pdgfra (104947073): platelet-derived growth factor receptor alpha [K04363; EC 2.7.10.1]
braf (104967463): B-Raf proto-oncogene serine/threonine-protein kinase [K04365; EC 2.7.11.1]
raf1a (104958741): RAF proto-oncogene serine/threonine-protein kinase isoform X1 [K04366; EC 2.7.11.1]
map2k1 (104967860): dual specificity mitogen-activated protein kinase kinase 1 [K04368; EC 2.7.12.2]
map2k2a (104963431): dual specificity mitogen-activated protein kinase kinase 2 [K04369; EC 2.7.12.2]
104965132: mitogen-activated protein kinase kinase 2 [K04369; EC 2.7.12.2]
lamtor3 (104955494): ragulator complex protein LAMTOR3 [K04370]
mapk3 (104942729): mitogen-activated protein kinase 1-like [K04371; EC 2.7.11.24]
mapk1 (104953360): mitogen-activated protein kinase 1 [K04371; EC 2.7.11.24]
mknk2b (104944352): MAP kinase interacting serine/threonine kinase [K04372; EC 2.7.11.1]
rps6kal (104942467): ribosomal protein S6 kinase alpha-6 isoform X1 [K04373; EC 2.7.11.1]
rps6ka1 (104956953): ribosomal protein S6 kinase alpha-1 isoform X1 [K04373; EC 2.7.11.1]
rps6ka3 (104958477): ribosomal protein S6 kinase alpha-3 [K04373; EC 2.7.11.1]
104958969: cyclic AMP-dependent transcription factor ATF-4-like [K04374]
atf4b (104967853): cyclic AMP-dependent transcription factor ATF-4 [K04374]
myca (104954577): myc proto-oncogene protein [K04377]
mych (104958803): transcriptional regulator Myc-A-like [K04377]
srfa (104949253): serum response factor isoform X1 [K04378]
104943718: proto-oncogene c-Fos-like [K04379]
104951063: proto-oncogene c-Fos-like [K04379]
fosab (104951064): proto-oncogene c-Fos-like [K04379]
mapta (104957078): microtubule-associated protein tau isoform X1 [K04380]
104948097: stathmin-like [K04381]
104955500: stathmin-like [K04381]
104949722: TGF-beta receptor type-2-like [K04388; EC 2.7.11.30]
cd40lg (104957984): tumor necrosis factor ligand superfamily member 15-like [K04389]
faslg (104964064): tumor necrosis factor ligand superfamily member 6 [K04389]
fas (104956661): tumor necrosis factor receptor superfamily member 6 [K04390]
104943295: ras-related C3 botulinum toxin substrate 1-like [K04392]
104948836: cell division control protein 42 homolog [K04393]
104949687: cell division control protein 42 homolog [K04393]
cdc42 (104961355): cell division control protein 42 homolog isoform X1 [K04393]
gadd45gb.1 (104947428): growth arrest and DNA damage-inducible protein GADD45 gamma-like [K04402]
104948078: growth arrest and DNA damage-inducible protein GADD45 alpha-like [K04402]
gadd45a (104949459): growth arrest and DNA damage-inducible protein GADD45 alpha [K04402]
tab2 (104941014): TAK1-binding protein 2 [K04404]
ecsit (104961654): evolutionarily conserved signaling intermediate in Toll pathway [K04405]
104956018: mitogen-activated protein kinase kinase kinase kinase 1 [K04408; EC 2.7.11.1]
pak2b (104962686): p21-activated kinase 2 [K04410; EC 2.7.11.1]
stk3 (104942286): serine/threonine kinase 3 [K04412]
104942680: mitogen-activated protein kinase kinase kinase kinase 2 [K04414; EC 2.7.11.1]
map3k8 (104953904): mitogen-activated protein kinase kinase kinase 8 [K04415; EC 2.7.11.25]
map3k10 (104966770): mitogen-activated protein kinase kinase kinase 10 [K04418; EC 2.7.11.25]
map3k11 (104965777): mitogen-activated protein kinase kinase kinase 11 [K04419; EC 2.7.11.25]
map3k3 (104943590): mitogen-activated protein kinase kinase kinase 3 [K04421; EC 2.7.11.25]
map3k13 (104961137): mitogen-activated protein kinase kinase kinase 13 [K04422; EC 2.7.11.25]
104955734: mitogen-activated protein kinase kinase kinase 7-like [K04424; EC 2.7.11.25]
map3k20a (104965553): mitogen-activated protein kinase kinase kinase MLT isoform X1 [K04424; EC 2.7.11.25]
104941909: mitogen-activated protein kinase kinase kinase 5-like [K04426; EC 2.7.11.25]
map3k7 (104947845): mitogen-activated protein kinase kinase kinase 7 [K04427; EC 2.7.11.25]
104967255: mitogen-activated protein kinase kinase kinase 7 [K04427; EC 2.7.11.25]
map3k4 (104953033): mitogen-activated protein kinase kinase kinase 4 [K04428; EC 2.7.11.25]
map2k4a (104946717): mitogen-activated protein kinase kinase 4 [K04430; EC 2.7.12.2]
104947390: mitogen-activated protein kinase kinase 4 [K04430; EC 2.7.12.2]
map2k7 (104951572): dual specificity mitogen-activated protein kinase kinase 7 [K04431; EC 2.7.12.2]
map2k6 (104944235): mitogen-activated protein kinase kinase 6 [K04433; EC 2.7.12.2]
104948325: mitogen-activated protein kinase kinase 6 [K04433; EC 2.7.12.2]
104949910: C-Jun-amino-terminal kinase-interacting protein 1-like [K04434]
mapk8ip2 (104952155): C-Jun-amino-terminal kinase-interacting protein 2 isoform X1 [K04435]
mapk8ip3 (104942736): mitogen-activated protein kinase 8 interacting protein 3 [K04436]
104941162: LOW QUALITY PROTEIN: filamin-A-like [K04437]
104950639: filamin-A-like [K04437]
104958599: filamin-C-like [K04437]
crkl (104945371): C-crk adapter molecule crk [K04438]
arrb2 (104957279): beta-arrestin-2 [K04439]
mapk10 (104954536): mitogen-activated protein kinase 10 isoform X1 [K04440; EC 2.7.11.24]
mapk8a (104962527): mitogen-activated protein kinase 8 isoform X1 [K04440; EC 2.7.11.24]
mapk9 (104965693): mitogen-activated protein kinase 9 [K04440; EC 2.7.11.24]
mapk12b (104954154): mitogen-activated protein kinase 12-like [K04441; EC 2.7.11.24]
mapk13 (104963623): mitogen-activated protein kinase 13-like [K04441; EC 2.7.11.24]
mapk14a (104964410): mitogen-activated protein kinase 14A isoform X1 [K04441; EC 2.7.11.24]
mapkapk5 (104950288): mitogen-activated protein kinase-activated protein kinase 5 [K04442; EC 2.7.11.1]
104949939: MAP kinase-activated protein kinase 2-like [K04444; EC 2.7.11.1]
rps6ka5 (104942073): ribosomal protein S6 kinase alpha-5 [K04445; EC 2.7.11.1]
104943363: nuclear factor of activated T-cells, cytoplasmic 1-like isoform X1 [K04446]
nfatc1 (104946677): nuclear factor of activated T-cells, cytoplasmic 1-like [K04446]
june (104962417): transcription factor AP-1-like [K04448]
jun (104964063): transcription factor AP-1 [K04448]
104967900: transcription factor AP-1-like [K04448]
104944848: transcription factor jun-D-like [K04449]
104958136: transcription factor jun-D-like [K04449]
atf2 (104965544): cyclic AMP-dependent transcription factor ATF-2 isoform X1 [K04450]
tp53 (104945430): cellular tumor antigen p53 [K04451]
ddit3 (104968149): DNA damage-inducible transcript 3 protein [K04452]
104948940: protein max-like [K04453]
max (104963193): protein max [K04453]
mef2cb (104955195): myocyte-specific enhancer factor 2C isoform X1 [K04454]
104958911: heat shock protein beta-1-like [K04455]
hspb1 (104961495): heat shock protein beta-1 [K04455]
akt2 (104949205): RAC-beta serine/threonine-protein kinase [K04456; EC 2.7.11.1]
104949463: RAC serine/threonine-protein kinase [K04456; EC 2.7.11.1]
akt1 (104949713): RAC-alpha serine/threonine-protein kinase [K04456; EC 2.7.11.1]
104953747: RAC serine/threonine-protein kinase [K04456; EC 2.7.11.1]
104965645: RAC serine/threonine-protein kinase [K04456; EC 2.7.11.1]
ppm1nb (104945489): protein phosphatase 1A-like [K04457; EC 3.1.3.16]
ppm1aa (104960373): protein phosphatase 1A [K04457; EC 3.1.3.16]
dusp8a (104940828): dual specificity protein phosphatase 8 isoform X1 [K04459; EC 3.1.3.16, 3.1.3.48]
dusp2 (104943290): dual specificity protein phosphatase 2 [K04459; EC 3.1.3.16, 3.1.3.48]
104948608: dual specificity protein phosphatase 7-like [K04459; EC 3.1.3.16, 3.1.3.48]
dusp4 (104950748): dual specificity protein phosphatase 4 [K04459; EC 3.1.3.16, 3.1.3.48]
dusp5 (104957862): dual specificity protein phosphatase 5 [K04459; EC 3.1.3.16, 3.1.3.48]
104958736: dual specificity protein phosphatase 7-like [K04459; EC 3.1.3.16, 3.1.3.48]
ppm1bb (104951029): protein phosphatase 1B-like isoform X1 [K04461; EC 3.1.3.16]
ppm1ba (104954884): protein phosphatase 1B isoform X1 [K04461; EC 3.1.3.16]
mecom (104952759): LOW QUALITY PROTEIN: MDS1 and EVI1 complex locus protein EVI1-like [K04462; EC 2.1.1.367]
map2k5 (104949852): mitogen-activated protein kinase kinase 5 [K04463; EC 2.7.12.2]
mapk7 (104967446): mitogen-activated protein kinase 7 [K04464; EC 2.7.11.24]
nr4a1 (104954755): nuclear receptor subfamily 4 group A member 1 [K04465]
104961343: inhibitor of nuclear factor kappa-B kinase subunit alpha-like isoform X1 [K04467; EC 2.7.11.10]
nlk1 (104963083): nemo like kinase [K04468; EC 2.7.11.24]
il1b (104955090): interleukin 1 beta [K04519]
ins (104961913): insulin [K04526]
insra (104961264): insulin receptor [K04527; EC 2.7.10.1]
irak4 (104950347): interleukin-1 receptor-associated kinase 4 [K04733; EC 2.7.11.1]
rela (104965780): LOW QUALITY PROTEIN: transcription factor p65 [K04735]
104942817: voltage-dependent L-type calcium channel subunit alpha-1D-like [K04851]
cacna1da (104946163): voltage-dependent L-type calcium channel subunit alpha-1D isoform X1 [K04851]
104955991: voltage-dependent calcium channel R type alpha-1E [K04852]
cacna1sb (104956859): voltage-dependent calcium channel L type alpha-1S [K04857]
104952157: voltage-dependent calcium channel subunit alpha-2/delta-1-like [K04858]
cacna2d2b (104967509): voltage-dependent calcium channel subunit alpha-2/delta-2-like [K04859]
cacnb1 (104959534): voltage-dependent calcium channel beta-1 [K04862]
cacnb2a (104945352): voltage-dependent calcium channel beta-2 [K04863]
cacnb3b (104967530): voltage-dependent calcium channel beta-3 [K04864]
cacnb4b (104962611): voltage-dependent calcium channel beta-4 [K04865]
104946086: voltage-dependent calcium channel gamma-1 [K04866]
cacng1 (104952462): voltage-dependent calcium channel gamma-1 [K04866]
cacng3b (104967428): voltage-dependent calcium channel gamma-3 [K04868]
104946072: voltage-dependent calcium channel gamma-4 [K04869]
cacng4 (104952464): voltage-dependent calcium channel gamma-4 [K04869]
cacng5b (104947699): voltage-dependent calcium channel gamma-5 [K04870]
cacng5 (104952469): voltage-dependent calcium channel gamma-5 [K04870]
104958026: voltage-dependent calcium channel gamma-6 [K04871]
cacng6b (104960430): voltage-dependent calcium channel gamma-6 [K04871]
104952565: voltage-dependent calcium channel gamma-7 subunit-like [K04872]
cacng7b (104960477): voltage-dependent calcium channel gamma-7 subunit-like [K04872]
erbb2 (104946774): receptor tyrosine-protein kinase erbB-2 isoform X1 [K05083; EC 2.7.10.1]
erbb3a (104941411): receptor tyrosine-protein kinase erbB-3 [K05084; EC 2.7.10.1]
erbb3b (104956941): receptor tyrosine-protein kinase erbB-3 [K05084; EC 2.7.10.1]
erbb4 (104953634): receptor tyrosine-protein kinase erbB-4 [K05085; EC 2.7.10.1]
pdgfrb (104965701): platelet-derived growth factor receptor beta [K05089; EC 2.7.10.1]
csf1ra (104965699): macrophage colony-stimulating factor 1 receptor [K05090; EC 2.7.10.1]
kita (104947075): proto-oncogene tyrosine-protein kinase Kit [K05091; EC 2.7.10.1]
kitb (104968028): proto-oncogene tyrosine-protein kinase Kit [K05091; EC 2.7.10.1]
104962476: fibroblast growth factor receptor 2 [K05093; EC 2.7.10.1]
fgfr3 (104955633): fibroblast growth factor receptor 3 [K05094; EC 2.7.10.1]
fgfr4 (104941715): fibroblast growth factor receptor 4 [K05095; EC 2.7.10.1]
104959310: FMS-like tyrosine kinase 4 [K05097; EC 2.7.10.1]
kdr (104947077): kinase insert domain protein receptor [K05098; EC 2.7.10.1]
epha2a (104956359): ephrin type-A receptor 2-like [K05103; EC 2.7.10.1]
ret (104952732): proto-oncogene tyrosine-protein kinase Ret [K05126; EC 2.7.10.1]
vegfab (104944845): vascular endothelial growth factor A [K05448]
vegfaa (104948932): vascular endothelial growth factor A [K05448]
vegfba (104960665): vascular endothelial growth factor A [K05448]
104954640: vascular endothelial growth factor C/D [K05449]
pdgfc (104952384): platelet derived growth factor C/D [K05450]
pdgfd (104961516): platelet derived growth factor C/D [K05450]
104954867: glial cell derived neurotrophic factor [K05452]
gdnfa (104956196): glial cell derived neurotrophic factor [K05452]
hgfb (104952156): hepatocyte growth factor [K05460]
hgfa (104958230): hepatocyte growth factor [K05460]
kitlgb (104966456): KIT ligand [K05461]
angpt1 (104954661): angiopoietin 1 [K05465]
angpt2a (104948429): angiopoietin 2 [K05466]
angpt2b (104964644): angiopoietin 2 [K05466]
ppp3r1b (104954071): calcineurin subunit B type 1 [K06268]
ikbkb (104956687): inhibitor of nuclear factor kappa-B kinase subunit beta [K07209; EC 2.7.11.10]
104950842: GTPase HRas-like [K07827]
kras (104968078): GTPase KRas isoform X1 [K07827]
104946656: ras-related protein R-Ras-like [K07830]
rras2 (104964398): ras-related protein R-Ras2 isoform X1 [K07830]
mras (104957687): ras-related protein M-Ras [K07831]
104965188: Ras-related C3 botulinum toxin substrate 3 [K07861]
rapgef2b (104941952): rap guanine nucleotide exchange factor 2 [K08018]
tgfa (104955540): transforming growth factor, alpha [K08774]
104953267: A-Raf proto-oncogene serine/threonine-protein kinase [K08845; EC 2.7.11.1]
relb (104961115): transcription factor RelB isoform X1 [K09253]
ereg (104962240): epiregulin [K09784]
104948037: Ras-specific guanine nucleotide-releasing factor 2 [K12326]
rasgrf2b (104955863): Ras-specific guanine nucleotide-releasing factor 2 [K12326]
104942268: RAS guanyl-releasing protein 2 [K12361]
104950840: transforming growth factor beta-1-like [K13375]
tgfb5 (104945388): transforming growth factor beta-2 [K13376]
tgfb3 (104943712): transforming growth factor beta-3 [K13377]
104964434: transforming growth factor beta-3 [K13377]
igf2b (104966228): insulin-like growth factor 2 [K13769]
pla2g4a (104955131): cytosolic phospholipase A2 [K16342; EC 3.1.1.4]
104952547: ribosomal protein S6 kinase alpha-4 [K16510; EC 2.7.11.1]
nfatc3a (104947349): nuclear factor of activated T-cells, cytoplasmic 3 [K17333]
map3k21 (104946551): mitogen-activated protein kinase kinase kinase MLK4 [K17534; EC 2.7.11.25]
104966574: dual specificity protein phosphatase 3-like [K17614; EC 3.1.3.16, 3.1.3.48]
104940848: tyrosine-protein phosphatase non-receptor type 5-like [K18018; EC 3.1.3.48]
fgf2 (104957748): fibroblast growth factor 2 [K18497]
104965314: classical protein kinase C beta type [K19662; EC 2.7.11.13]
prkcb (104967427): classical protein kinase C beta type [K19662; EC 2.7.11.13]
prkcg (104960432): classical protein kinase C gamma type [K19663; EC 2.7.11.13]
dusp10 (104950049): dual specificity protein phosphatase 10 isoform X1 [K20216; EC 3.1.3.16, 3.1.3.48]
dusp1 (104959297): dual specificity protein phosphatase 1 [K21278; EC 3.1.3.16, 3.1.3.48]
dusp6 (104948972): dual specificity protein phosphatase 6 [K21946; EC 3.1.3.16, 3.1.3.48]
fgf23 (104950093): fibroblast growth factor 23 [K22428]
104964186: fibroblast growth factor 21 [K22429]
104963918: fibroblast growth factor 19 [K22603]
104950315: neurturin [K25414]
104964778: glial cell line-derived neurotrophic factor-like [K25415]
104964098: persephin [K25416]
